Organism: Allolucifera butyrica. Proteins placed by automatic annotation (unreviewed entries).

Sub-pathway: pimeloyl-CoA from pimelate
Step 1 of 1: 6-carboxyhexanoate--CoA ligase (EC 6.2.1.14). Genes: bioW (LUCI_2698, A0A498R8D1)
  heptanedioate + ATP + CoA = 6-carboxyhexanoyl-CoA + AMP + diphosphate [RHEA:14781]

Pathway: pimeloyl-CoA biosynthesis (metabolic intermediate metabolism) in Allolucifera butyrica.
